# ABC transporters - Rhizobium binae
KEGG pathway rbq02010
Organism: Rhizobium binae (Prokaryotes > Bacteria > Alphaproteobacteria > Rhizobium)
Genes are placed on KEGG's reference pathway by orthology. The organism may not use every step.
Class: Environmental Information Processing > Membrane transport

## Interactions and regulation (reference wiring, genes placed by orthology)
  Key: -> activation, -| inhibition, => induced expression, =| repressed expression, --- binding, -+- dissociation, ..> indirect effect, -/- lost interaction, ... state change.
  Sulfate/Thiosulfate is linked to the complex of J2J99_27860 [cysA] + cysW + cysT (relation type not given)
  Orthophosphate is linked to the complex of pstB/J2J99_02710 [pstB] + pstA + pstC + pstS/J2J99_02695 [pstS] (relation type not given)
  Nitrate/Nitrite/Cyanate is linked to the complex of J2J99_23420 [nrtC] + ntrB + J2J99_23430 [nrtA] (relation type not given)
  L-Glutamine is linked to J2J99_22315 [glnP]/J2J99_22320 [glnP] (relation type not given)
  Orthophosphoric monoester is linked to the complex of phnC + phnE + phnD (relation type not given)
  Alkanesulfonate is linked to the complex of J2J99_15540 [ssuB] group (J2J99_15540 [ssuB], J2J99_23980 [ssuB], J2J99_25330 [ssuB], J2J99_26135 [ssuB], J2J99_27060 [ssuB]) + J2J99_15535 [ssuC] group (J2J99_15535 [ssuC], J2J99_23975 [ssuC], J2J99_26140 [ssuC], J2J99_27055 [ssuC]) + J2J99_15530 [ssuA] group (J2J99_15530 [ssuA], J2J99_23985 [ssuA], J2J99_25325 [ssuA], J2J99_26130 [ssuA], J2J99_27065 [ssuA]) (relation type not given)
  Octopine/Nopaline is linked to the complex of J2J99_27435 [occP] + J2J99_22225 [occQ]/J2J99_27425 [occQ] + J2J99_22230 [occM]/J2J99_27430 [occM] + J2J99_22220 [occT]/J2J99_27420 [occT] (relation type not given)
  Spermidine/Putrescine is linked to the complex of J2J99_22275 [potA] + J2J99_22270 [potB] + J2J99_22265 [potC] + J2J99_22280 [potD] (relation type not given)
  Fe3+ is linked to the complex of J2J99_14395 [afuC] group (J2J99_14395 [afuC], J2J99_21640 [afuC], J2J99_25390 [afuC], J2J99_30385 [afuC]) + J2J99_14400 [afuB] group (J2J99_14400 [afuB], J2J99_21635 [afuB], J2J99_25385 [afuB], J2J99_30390 [afuB]) + J2J99_14405 [afuA] group (J2J99_14405 [afuA], J2J99_19015 [afuA], J2J99_21630 [afuA], J2J99_25375 [afuA], J2J99_25380 [afuA], J2J99_30380 [afuA]) (relation type not given)
  Molybdate is linked to the complex of modC + modB + modA (relation type not given)
  L-Cystine is linked to the complex of J2J99_21345 [tcyC] + J2J99_21350 [tcyB] + J2J99_21355 [tcyA] (relation type not given)
  L-Amino acid is linked to the complex of J2J99_09850 [aapP] + J2J99_09855 [aapM] + J2J99_09860 [aapQ] + J2J99_09865 [aapJ] (relation type not given)
  Putrescine is linked to the complex of J2J99_03790 [potI] + J2J99_03780 [potG] + J2J99_03775 [potF] + J2J99_03785 [potH] (relation type not given)
  Maltose/Maltodextrin is linked to ugpC group (ugpC, J2J99_15250 [malK], J2J99_19530 [malK], J2J99_08855 [msmX], J2J99_11175 [msmX], J2J99_12815 [msmX], J2J99_13185 [msmX], J2J99_13190 [msmX], J2J99_19650 [msmX], J2J99_22685 [msmX], J2J99_23935 [msmX], J2J99_25710 [msmX], J2J99_26785 [msmX]) (relation type not given)
  Betaine/Choline/L-Proline is linked to the complex of choV group (choV, J2J99_22340 [proV], J2J99_23640 [proV], J2J99_31030 [proV]) + choW group (choW, J2J99_22345 [proW], J2J99_23645 [proW], J2J99_31035 [proW], J2J99_31040 [proW]) + J2J99_13010 [proX] group (J2J99_13010 [proX], J2J99_16170 [proX], J2J99_22350 [proX], J2J99_23650 [proX], J2J99_31025 [proX]) (relation type not given)
  Betaine/Choline/L-Proline is linked to the complex of J2J99_02580 [opuA] + J2J99_02575 [opuBD]/J2J99_02585 [opuBD] + J2J99_02590 [opuC] (relation type not given)
  Galactose oligosaccharide/Cyclomaltodextrin/Maltodextrin is linked to ugpC group (relation type not given)
  L-Valine/L-Leucine/L-Isoleucine is linked to the complex of J2J99_03830 [livF] group (J2J99_03830 [livF], J2J99_17370 [livF], J2J99_17935 [livF], J2J99_23565 [livF], J2J99_27975 [livF], J2J99_30240 [livF], J2J99_32205 [livF]) + J2J99_03835 [livG] group (J2J99_03835 [livG], J2J99_17375 [livG], J2J99_17930 [livG], J2J99_23570 [livG], J2J99_27970 [livG], J2J99_30260 [livG], J2J99_32185 [livG]) + livM group (livM, J2J99_03820 [livM], J2J99_17925 [livM], J2J99_27985 [livM], J2J99_30250 [livM], J2J99_32195 [livM]) + J2J99_03825 [livH] group (J2J99_03825 [livH], J2J99_07580 [livH], J2J99_17385 [livH], J2J99_17920 [livH], J2J99_23560 [livH], J2J99_27980 [livH], J2J99_30255 [livH]) + J2J99_03840 [livK] group (J2J99_03840 [livK], J2J99_11900 [livK], J2J99_16205 [livK], J2J99_17360 [livK], J2J99_17915 [livK], J2J99_23575 [livK], J2J99_27965 [livK], J2J99_30245 [livK], J2J99_32200 [livK]) (relation type not given)
  Melibiose/Raffinose/Isomaltotriose is linked to the complex of J2J99_08855 [msmX] group (ugpC, J2J99_08855 [msmX], J2J99_11175 [msmX], J2J99_12815 [msmX], J2J99_13185 [msmX], J2J99_13190 [msmX], J2J99_19650 [msmX], J2J99_22685 [msmX], J2J99_23935 [msmX], J2J99_25710 [msmX], J2J99_26785 [msmX]) + J2J99_08005 [msmG] group (J2J99_08005 [msmG], J2J99_10830 [msmG], J2J99_15260 [msmG], J2J99_33565 [msmG], J2J99_33700 [msmG]) + J2J99_08000 [msmF] group (J2J99_08000 [msmF], J2J99_10825 [msmF], J2J99_15265 [msmF], J2J99_33560 [msmF], J2J99_33695 [msmF]) + J2J99_07995 [msmE] group (J2J99_07995 [msmE], J2J99_10820 [msmE], J2J99_15270 [msmE], J2J99_33555 [msmE], J2J99_33690 [msmE]) (relation type not given)
  Lactose/L-Arabinose is linked to the complex of ugpC + J2J99_33370 [lacG] + J2J99_33365 [lacF] + J2J99_33360 [lacE] (relation type not given)
  Mannitol/D-Sorbitol is linked to the complex of ugpC group + J2J99_19535 [smoG] + J2J99_19540 [smoF] + J2J99_19545 [smoE] (relation type not given)
  Urea is linked to the complex of urtE + urtD + urtC + urtB + urtA (relation type not given)
  Sucrose/Maltose/alpha,alpha-Trehalose is linked to the complex of J2J99_03675 [aglE] + J2J99_08855 [msmX] group + J2J99_03685 [aglG] + J2J99_03680 [aglF] (relation type not given)
  Digalacturonate is linked to the complex of J2J99_10890 [aguG]/J2J99_24065 [aguG] + J2J99_10885 [aguF]/J2J99_24060 [aguF] + J2J99_10880 [aguE]/J2J99_24035 [aguE] (relation type not given)
  Oligopeptide is linked to the complex of J2J99_16240 [oppF] + J2J99_16235 [oppD] + J2J99_16230 [oppC] + J2J99_16225 [oppB] + J2J99_16220 [oppA] (relation type not given)
  Dipeptide/Heme/5-Aminolevulinate is linked to the complex of J2J99_03950 [dppF] + J2J99_03945 [dppD] + J2J99_03940 [dppC] + J2J99_03935 [dppB] + J2J99_03930 [dppA] (relation type not given)
  alpha,alpha-Trehalose/Maltose is linked to the complex of ugpC/J2J99_15250 [malK]/J2J99_19530 [malK] + J2J99_22005 [thuG] + J2J99_22000 [thuF] + J2J99_21995 [thuE] (relation type not given)
  Cellobiose is linked to J2J99_08855 [msmX] group (relation type not given)
  alpha-1,5-L-Arabinobiose/alpha-1,5-L-Arabinotriose/alpha-1,5-L-Arabinotetraose is linked to J2J99_08855 [msmX] group (relation type not given)
  Chitobiose is linked to J2J99_08855 [msmX] group (relation type not given)
  Phospholipid is linked to the complex of J2J99_12245 [mlaF] + J2J99_12250 [mlaE] + J2J99_12240 [mlaD] (relation type not given)
  D-Glucose/D-Mannose is linked to the complex of J2J99_08855 [msmX] group + J2J99_08850 [gtsC] group (J2J99_08850 [gtsC], J2J99_12820 [gtsC], J2J99_19655 [gtsC], J2J99_26780 [gtsC]) + J2J99_08845 [gtsB] group (J2J99_08845 [gtsB], J2J99_12825 [gtsB], J2J99_19660 [gtsB], J2J99_26775 [gtsB]) + J2J99_08840 [gtsA] group (J2J99_08840 [gtsA], J2J99_12830 [gtsA], J2J99_19665 [gtsA], J2J99_26770 [gtsA]) (relation type not given)
  Adenosine/Inosine/Uridine is linked to the complex of J2J99_01155 [bmpA] group (J2J99_01155 [bmpA], J2J99_10965 [bmpA], J2J99_24930 [bmpA], J2J99_28375 [bmpA], J2J99_33640 [bmpA]) + J2J99_01170 [nupC] group (J2J99_01170 [nupC], J2J99_10960 [nupC], J2J99_24915 [nupC], J2J99_28365 [nupC], J2J99_33620 [nupC]) + J2J99_01160 [nupA] group (J2J99_01160 [nupA], J2J99_10950 [nupA], J2J99_24925 [nupA], J2J99_28355 [nupA], J2J99_33630 [nupA]) + J2J99_01165 [nupB] group (J2J99_01165 [nupB], J2J99_10955 [nupB], J2J99_24920 [nupB], J2J99_28370 [nupB], J2J99_33625 [nupB]) (relation type not given)
  L-Arabinose is linked to the complex of araG + araH + J2J99_19610 [araF] (relation type not given)
  D-Xylose is linked to the complex of J2J99_16600 [xylG]/J2J99_26895 [xylG] + J2J99_16595 [xylH]/J2J99_26890 [xylH] + xylF/J2J99_26900 [xylF] (relation type not given)
  AI-2/D-Ribose/D-Xylose is linked to the complex of J2J99_02620 [rbsA] group (J2J99_02620 [rbsA], J2J99_03260 [rbsA], J2J99_04475 [rbsA], J2J99_05255 [rbsA], J2J99_09305 [rbsA], J2J99_12490 [rbsA], J2J99_19340 [rbsA], J2J99_19795 [rbsA], J2J99_26170 [rbsA], J2J99_26570 [rbsA], J2J99_31090 [rbsA], J2J99_33785 [rbsA]) + J2J99_02615 [rbsC] group (J2J99_02615 [rbsC], J2J99_03265 [rbsC], J2J99_04470 [rbsC], J2J99_05260 [rbsC], J2J99_09310 [rbsC], J2J99_09315 [rbsC], J2J99_12480 [rbsC], J2J99_16695 [rbsC], J2J99_19335 [rbsC], J2J99_19790 [rbsC], J2J99_26175 [rbsC], J2J99_26180 [rbsC], J2J99_26575 [rbsC], J2J99_31085 [rbsC], J2J99_33790 [rbsC]) + J2J99_02625 [rbsB] group (J2J99_02625 [rbsB], J2J99_03255 [rbsB], J2J99_04480 [rbsB], J2J99_05265 [rbsB], J2J99_09300 [rbsB], J2J99_12485 [rbsB], J2J99_16710 [rbsB], J2J99_19330 [rbsB], J2J99_19800 [rbsB], J2J99_26165 [rbsB], J2J99_26580 [rbsB], J2J99_31095 [rbsB], J2J99_33780 [rbsB]) (relation type not given)
  D-Galactofuranose is linked to the complex of J2J99_10970 [ytfQ] + J2J99_10975 [ytfR] + yjfF/J2J99_10980 [ytfT] (relation type not given)
  D-Fructose is linked to the complex of J2J99_02505 [frcA] + J2J99_02500 [frcC] + J2J99_02495 [frcB] (relation type not given)
  D-Rhamnose is linked to the complex of J2J99_28030 [rhaT] + J2J99_28020 [rhaQ] + J2J99_28025 [rhaP] + rhaS (relation type not given)
  sn-Glycerol 3-phosphate is linked to the complex of J2J99_14490 [ugpC]/J2J99_17645 [ugpC]/J2J99_24890 [ugpC] + ugpE/J2J99_14475 [ugpE]/J2J99_17650 [ugpE] + ugpA/J2J99_14480 [ugpA]/J2J99_17655 [ugpA] + ugpB/J2J99_14485 [ugpB]/J2J99_17660 [ugpB] (relation type not given)
  myo-Inositol is linked to the complex of J2J99_21250 [inositol transport system ATP-binding protein] + J2J99_21255 [inositol transport system permease protein] + J2J99_21245 [inositol transport system substrate-binding protein] (relation type not given)
  Inositol 1-phosphate is linked to the complex of J2J99_33485 [inoK] + J2J99_33480 [inoG] + J2J99_33475 [inoF] + J2J99_33470 [inoE] (relation type not given)
  Glycerol is linked to the complex of J2J99_33135 [glpS] + J2J99_33120 [glpQ] + J2J99_33125 [glpP] + J2J99_33110 [glpV] + J2J99_33130 [glpT] (relation type not given)

## Genes
  J2J99_27875: sulfate ABC transporter substrate-binding protein [K23163]
  cysT (J2J99_27870): sulfate ABC transporter permease subunit CysT [K02046]
  cysW (J2J99_27865): sulfate ABC transporter permease subunit CysW [K02047]
  J2J99_27860: sulfate/molybdate ABC transporter ATP-binding protein [K02045; EC 7.3.2.3]
  J2J99_23430: ABC transporter substrate-binding protein [K15576]
  ntrB (J2J99_23425): nitrate ABC transporter permease [K15577]
  J2J99_23420: ABC transporter ATP-binding protein [K15578; EC 7.3.2.4]
  J2J99_15530: ABC transporter substrate-binding protein [K15553]
  J2J99_23985: ABC transporter substrate-binding protein [K15553]
  J2J99_25325: ABC transporter substrate-binding protein [K15553]
  J2J99_26130: ABC transporter substrate-binding protein [K15553]
  J2J99_27065: ABC transporter substrate-binding protein [K15553]
  J2J99_15535: ABC transporter permease [K15554]
  J2J99_23975: ABC transporter permease [K15554]
  J2J99_26140: ABC transporter permease [K15554]
  J2J99_27055: ABC transporter permease [K15554]
  J2J99_15540: ABC transporter ATP-binding protein [K15555; EC 7.6.2.14]
  J2J99_23980: ABC transporter ATP-binding protein [K15555; EC 7.6.2.14]
  J2J99_25330: ABC transporter ATP-binding protein [K15555; EC 7.6.2.14]
  J2J99_26135: ABC transporter ATP-binding protein [K15555; EC 7.6.2.14]
  J2J99_27060: ABC transporter ATP-binding protein [K15555; EC 7.6.2.14]
  modA (J2J99_21715): molybdate ABC transporter substrate-binding protein [K02020]
  modB (J2J99_21720): molybdate ABC transporter permease subunit [K02018]
  modC (J2J99_21725): molybdenum ABC transporter ATP-binding protein [K02017; EC 7.3.2.5]
  J2J99_14405: ABC transporter substrate-binding protein [K02012]
  J2J99_19015: ABC transporter substrate-binding protein [K02012]
  J2J99_21630: iron ABC transporter substrate-binding protein [K02012]
  J2J99_25375: ABC transporter substrate-binding protein [K02012]
  J2J99_25380: ABC transporter substrate-binding protein [K02012]
  J2J99_30380: extracellular solute-binding protein [K02012]
  J2J99_14400: iron ABC transporter permease [K02011]
  J2J99_21635: iron ABC transporter permease [K02011]
  J2J99_25385: iron ABC transporter permease [K02011]
  J2J99_30390: iron ABC transporter permease [K02011]
  J2J99_14395: ABC transporter ATP-binding protein [K02010; EC 7.2.2.7]
  J2J99_21640: ABC transporter ATP-binding protein [K02010; EC 7.2.2.7]
  J2J99_25390: ABC transporter ATP-binding protein [K02010; EC 7.2.2.7]
  J2J99_30385: ABC transporter ATP-binding protein [K02010; EC 7.2.2.7]
  J2J99_22280: extracellular solute-binding protein [K11069]
  J2J99_22265: ABC transporter permease [K11070]
  J2J99_22270: ABC transporter permease [K11071]
  J2J99_22275: ABC transporter ATP-binding protein [K11072; EC 7.6.2.11]
  J2J99_03775: polyamine ABC transporter substrate-binding protein [K11073]
  J2J99_03790: ABC transporter permease [K11074]
  J2J99_03785: ABC transporter permease subunit [K11075]
  J2J99_03780: ABC transporter ATP-binding protein [K11076; EC 7.6.2.16]
  J2J99_13010: ABC transporter substrate-binding protein [K02002]
  J2J99_16170: choline ABC transporter substrate-binding protein [K02002]
  J2J99_22350: ABC transporter substrate-binding protein [K02002]
  J2J99_23650: ABC transporter substrate-binding protein [K02002]
  J2J99_31025: glycine betaine ABC transporter substrate-binding protein [K02002]
  choW (J2J99_16175): choline ABC transporter permease subunit [K02001]
  J2J99_22345: proline/glycine betaine ABC transporter permease [K02001]
  J2J99_23645: proline/glycine betaine ABC transporter permease [K02001]
  J2J99_31035: proline/glycine betaine ABC transporter permease [K02001]
  J2J99_31040: ABC transporter permease subunit [K02001]
  choV (J2J99_16180): choline ABC transporter ATP-binding protein [K02000; EC 7.6.2.9]
  J2J99_22340: glycine betaine/L-proline ABC transporter ATP-binding protein [K02000; EC 7.6.2.9]
  J2J99_23640: glycine betaine/L-proline ABC transporter ATP-binding protein [K02000; EC 7.6.2.9]
  J2J99_31030: glycine betaine/L-proline ABC transporter ATP-binding protein [K02000; EC 7.6.2.9]
  J2J99_02590: ABC transporter substrate-binding protein [K05845]
  J2J99_02575: ABC transporter permease [K05846]
  J2J99_02585: ABC transporter permease [K05846]
  J2J99_02580: ABC transporter ATP-binding protein [K05847; EC 7.6.2.9]
  ugpC (J2J99_00450): sn-glycerol-3-phosphate ABC transporter ATP-binding protein UgpC [K10111; EC 7.5.2.-]
  ugpC (J2J99_10895): sn-glycerol-3-phosphate ABC transporter ATP-binding protein UgpC [K10111; EC 7.5.2.-]
  J2J99_15250: ATP-binding cassette domain-containing protein [K10111; EC 7.5.2.-]
  J2J99_19530: ABC transporter ATP-binding protein [K10111; EC 7.5.2.-]
  ugpC (J2J99_20360): sn-glycerol-3-phosphate ABC transporter ATP-binding protein UgpC [K10111; EC 7.5.2.-]
  ugpC (J2J99_22010): sn-glycerol-3-phosphate ABC transporter ATP-binding protein UgpC [K10111; EC 7.5.2.-]
  ugpC (J2J99_24055): sn-glycerol-3-phosphate ABC transporter ATP-binding protein UgpC [K10111; EC 7.5.2.-]
  ugpC (J2J99_28550): sn-glycerol-3-phosphate ABC transporter ATP-binding protein UgpC [K10111; EC 7.5.2.-]
  J2J99_08855: ABC transporter ATP-binding protein [K10112; EC 7.5.2.-]
  ugpC (J2J99_10835): sn-glycerol-3-phosphate ABC transporter ATP-binding protein UgpC [K10112; EC 7.5.2.-]
  J2J99_11175: ABC transporter ATP-binding protein [K10112; EC 7.5.2.-]
  J2J99_12815: ABC transporter ATP-binding protein [K10112; EC 7.5.2.-]
  J2J99_13185: ABC transporter ATP-binding protein [K10112; EC 7.5.2.-]
  J2J99_13190: ABC transporter ATP-binding protein [K10112; EC 7.5.2.-]
  ugpC (J2J99_17695): sn-glycerol-3-phosphate ABC transporter ATP-binding protein UgpC [K10112; EC 7.5.2.-]
  J2J99_19650: ABC transporter ATP-binding protein [K10112; EC 7.5.2.-]
  J2J99_22685: ABC transporter ATP-binding protein [K10112; EC 7.5.2.-]
  ugpC (J2J99_22885): sn-glycerol-3-phosphate ABC transporter ATP-binding protein UgpC [K10112; EC 7.5.2.-]
  ugpC (J2J99_23230): sn-glycerol-3-phosphate ABC transporter ATP-binding protein UgpC [K10112; EC 7.5.2.-]
  J2J99_23935: ABC transporter ATP-binding protein [K10112; EC 7.5.2.-]
  J2J99_25710: ABC transporter ATP-binding protein [K10112; EC 7.5.2.-]
  ugpC (J2J99_26110): sn-glycerol-3-phosphate ABC transporter ATP-binding protein UgpC [K10112; EC 7.5.2.-]
  ugpC (J2J99_26365): sn-glycerol-3-phosphate ABC transporter ATP-binding protein UgpC [K10112; EC 7.5.2.-]
  J2J99_26785: ATP-binding cassette domain-containing protein [K10112; EC 7.5.2.-]
  ugpC (J2J99_27825): sn-glycerol-3-phosphate ABC transporter ATP-binding protein UgpC [K10112; EC 7.5.2.-]
  ugpC (J2J99_30345): sn-glycerol-3-phosphate ABC transporter ATP-binding protein UgpC [K10112; EC 7.5.2.-]
  ugpC (J2J99_31120): sn-glycerol-3-phosphate ABC transporter ATP-binding protein UgpC [K10112; EC 7.5.2.-]
  ugpC (J2J99_32025): sn-glycerol-3-phosphate ABC transporter ATP-binding protein UgpC [K10112; EC 7.5.2.-]
  ugpC (J2J99_33570): sn-glycerol-3-phosphate ABC transporter ATP-binding protein UgpC [K10112; EC 7.5.2.-]
  J2J99_07995: extracellular solute-binding protein [K10117]
  J2J99_10820: extracellular solute-binding protein [K10117]
  J2J99_15270: carbohydrate ABC transporter substrate-binding protein [K10117]
  J2J99_33555: extracellular solute-binding protein [K10117]
  J2J99_33690: extracellular solute-binding protein [K10117]
  J2J99_08000: sugar ABC transporter permease [K10118]
  J2J99_10825: sugar ABC transporter permease [K10118]
  J2J99_15265: sugar ABC transporter permease [K10118]
  J2J99_33560: sugar ABC transporter permease [K10118]
  J2J99_33695: sugar ABC transporter permease [K10118]
  J2J99_08005: carbohydrate ABC transporter permease [K10119]
  J2J99_10830: carbohydrate ABC transporter permease [K10119]
  J2J99_15260: carbohydrate ABC transporter permease [K10119]
  J2J99_33565: carbohydrate ABC transporter permease [K10119]
  J2J99_33700: carbohydrate ABC transporter permease [K10119]
  J2J99_33360: extracellular solute-binding protein [K10188]
  J2J99_33365: sugar ABC transporter permease [K10189]
  J2J99_33370: carbohydrate ABC transporter permease [K10190]
  ugpC (J2J99_33375): sn-glycerol-3-phosphate ABC transporter ATP-binding protein UgpC [K10191]
  J2J99_19545: sugar ABC transporter substrate-binding protein [K10227]
  J2J99_19540: sugar ABC transporter permease [K10228]
  J2J99_19535: carbohydrate ABC transporter permease [K10229]
  J2J99_03675: carbohydrate ABC transporter substrate-binding protein [K10232]
  J2J99_03680: sugar ABC transporter permease [K10233]
  J2J99_03685: carbohydrate ABC transporter permease [K10234]
  ugpC (J2J99_03695): sn-glycerol-3-phosphate ABC transporter ATP-binding protein UgpC [K10235]
  J2J99_10880: carbohydrate ABC transporter substrate-binding protein [K17241]
  J2J99_24035: carbohydrate ABC transporter substrate-binding protein [K17241]
  J2J99_10885: sugar ABC transporter permease [K17242]
  J2J99_24060: sugar ABC transporter permease [K17242]
  J2J99_10890: carbohydrate ABC transporter permease [K17243]
  J2J99_24065: carbohydrate ABC transporter permease [K17243]
  J2J99_21995: ABC transporter substrate-binding protein [K10236]
  J2J99_22000: sugar ABC transporter permease [K10237]
  J2J99_22005: carbohydrate ABC transporter permease [K10238]
  J2J99_16560: sugar-binding protein [K10546]
  J2J99_16550: sugar ABC transporter permease [K10547]
  J2J99_16555: sugar ABC transporter ATP-binding protein [K10548; EC 7.5.2.-]
  J2J99_12240: MCE family protein [K02067]
  J2J99_12250: MlaE family lipid ABC transporter permease subunit [K02066]
  J2J99_12245: ABC transporter ATP-binding protein [K02065]
  J2J99_01155: BMP family ABC transporter substrate-binding protein [K07335]
  J2J99_10965: BMP family ABC transporter substrate-binding protein [K07335]
  J2J99_24930: BMP family ABC transporter substrate-binding protein [K07335]
  J2J99_28375: BMP family ABC transporter substrate-binding protein [K07335]
  J2J99_33640: BMP family protein [K07335]
  J2J99_01165: ABC transporter permease [K23535]
  J2J99_10955: ABC transporter permease [K23535]
  J2J99_24920: ABC transporter permease [K23535]
  J2J99_28370: ABC transporter permease [K23535]
  J2J99_33625: ABC transporter permease [K23535]
  J2J99_01170: ABC transporter permease [K23536]
  J2J99_10960: ABC transporter permease [K23536]
  J2J99_24915: ABC transporter permease [K23536]
  J2J99_28365: ABC transporter permease [K23536]
  J2J99_33620: ABC transporter permease [K23536]
  J2J99_01160: ABC transporter ATP-binding protein [K23537]
  J2J99_10950: ABC transporter ATP-binding protein [K23537]
  J2J99_24925: ABC transporter ATP-binding protein [K23537]
  J2J99_28355: ABC transporter ATP-binding protein [K23537]
  J2J99_33630: ABC transporter ATP-binding protein [K23537]
  J2J99_08840: carbohydrate ABC transporter substrate-binding protein [K17315]
  J2J99_12830: carbohydrate ABC transporter substrate-binding protein [K17315]
  J2J99_19665: carbohydrate ABC transporter substrate-binding protein [K17315]
  J2J99_26770: carbohydrate ABC transporter substrate-binding protein [K17315]
  J2J99_08845: sugar ABC transporter permease [K17316]
  J2J99_12825: sugar ABC transporter permease [K17316]
  J2J99_19660: sugar ABC transporter permease [K17316]
  J2J99_26775: sugar ABC transporter permease [K17316]
  J2J99_08850: carbohydrate ABC transporter permease [K17317]
  J2J99_12820: carbohydrate ABC transporter permease [K17317]
  J2J99_19655: carbohydrate ABC transporter permease [K17317]
  J2J99_26780: carbohydrate ABC transporter permease [K17317]
  J2J99_02625: ABC transporter substrate-binding protein [K10439]
  J2J99_03255: sugar ABC transporter substrate-binding protein [K10439]
  J2J99_04480: sugar ABC transporter substrate-binding protein [K10439]
  J2J99_05265: substrate-binding domain-containing protein [K10439]
  J2J99_09300: ABC transporter substrate-binding protein [K10439]
  J2J99_12485: sugar ABC transporter substrate-binding protein [K10439]
  J2J99_16710: sugar-binding protein [K10439]
  J2J99_19330: substrate-binding domain-containing protein [K10439]
  J2J99_19800: sugar-binding protein [K10439]
  J2J99_26165: ABC transporter substrate-binding protein [K10439]
  J2J99_26580: substrate-binding domain-containing protein [K10439]
  J2J99_31095: substrate-binding domain-containing protein [K10439]
  J2J99_33780: substrate-binding domain-containing protein [K10439]
  J2J99_02615: ABC transporter permease [K10440]
  J2J99_03265: ABC transporter permease [K10440]
  J2J99_04470: ABC transporter permease [K10440]
  J2J99_05260: ABC transporter permease [K10440]
  J2J99_09310: ABC transporter permease [K10440]
  J2J99_09315: ABC transporter permease [K10440]
  J2J99_12480: ABC transporter permease [K10440]
  J2J99_16695: ABC transporter permease [K10440]
  J2J99_19335: ABC transporter permease [K10440]
  J2J99_19790: ABC transporter permease [K10440]
  J2J99_26175: ABC transporter permease [K10440]
  J2J99_26180: ABC transporter permease [K10440]
  J2J99_26575: ABC transporter permease [K10440]
  J2J99_31085: ABC transporter permease [K10440]
  J2J99_33790: ABC transporter permease [K10440]
  J2J99_02620: sugar ABC transporter ATP-binding protein [K10441; EC 7.5.2.7]
  J2J99_03260: sugar ABC transporter ATP-binding protein [K10441; EC 7.5.2.7]
  J2J99_04475: sugar ABC transporter ATP-binding protein [K10441; EC 7.5.2.7]
  J2J99_05255: sugar ABC transporter ATP-binding protein [K10441; EC 7.5.2.7]
  J2J99_09305: sugar ABC transporter ATP-binding protein [K10441; EC 7.5.2.7]
  J2J99_12490: sugar ABC transporter ATP-binding protein [K10441; EC 7.5.2.7]
  J2J99_19340: sugar ABC transporter ATP-binding protein [K10441; EC 7.5.2.7]
  J2J99_19795: sugar ABC transporter ATP-binding protein [K10441; EC 7.5.2.7]
  J2J99_26170: sugar ABC transporter ATP-binding protein [K10441; EC 7.5.2.7]
  J2J99_26570: sugar ABC transporter ATP-binding protein [K10441; EC 7.5.2.7]
  J2J99_31090: sugar ABC transporter ATP-binding protein [K10441; EC 7.5.2.7]
  J2J99_33785: sugar ABC transporter ATP-binding protein [K10441; EC 7.5.2.7]
  J2J99_19610: arabinose ABC transporter substrate-binding protein [K10537]
  araH (J2J99_19600): L-arabinose ABC transporter permease AraH [K10538]
  araG (J2J99_19605): L-arabinose ABC transporter ATP-binding protein AraG [K10539; EC 7.5.2.12]
  J2J99_10970: ABC transporter substrate-binding protein [K23508]
  J2J99_10980: ABC transporter permease [K23509]
  yjfF (J2J99_10985): sugar ABC transporter permease YjfF [K23509]
  J2J99_10975: sugar ABC transporter ATP-binding protein [K10820; EC 7.5.2.9]
  xylF (J2J99_16590): D-xylose ABC transporter substrate-binding protein [K10543]
  J2J99_26900: sugar ABC transporter substrate-binding protein [K10543]
  J2J99_16595: sugar ABC transporter permease [K10544]
  J2J99_26890: sugar ABC transporter permease [K10544]
  J2J99_16600: sugar ABC transporter ATP-binding protein [K10545; EC 7.5.2.10]
  J2J99_26895: sugar ABC transporter ATP-binding protein [K10545; EC 7.5.2.10]
  J2J99_02495: sugar ABC transporter substrate-binding protein [K10552]
  J2J99_02500: ABC transporter permease [K10553]
  J2J99_02505: sugar ABC transporter ATP-binding protein [K10554]
  rhaS (J2J99_28035): rhamnose ABC transporter substrate-binding protein [K10559]
  J2J99_28025: ABC transporter permease [K10560]
  J2J99_28020: ABC transporter permease [K10561]
  J2J99_28030: sugar ABC transporter ATP-binding protein [K10562; EC 7.5.2.-]
  J2J99_21245: sugar ABC transporter substrate-binding protein [K17213]
  J2J99_21255: ABC transporter permease [K17214]
  J2J99_21250: sugar ABC transporter ATP-binding protein [K17215]
  J2J99_33470: extracellular solute-binding protein [K17237]
  J2J99_33475: sugar ABC transporter permease [K17238]
  J2J99_33480: carbohydrate ABC transporter permease [K17239]
  J2J99_33485: ABC transporter ATP-binding protein [K17240]
  J2J99_33110: carbohydrate ABC transporter substrate-binding protein [K17321]
  J2J99_33125: sugar ABC transporter permease [K17322]
  J2J99_33120: carbohydrate ABC transporter permease [K17323]
  J2J99_33135: ABC transporter ATP-binding protein [K17324]
  J2J99_33130: ABC transporter ATP-binding protein [K17325]
  J2J99_14485: extracellular solute-binding protein [K05813]
  J2J99_17660: extracellular solute-binding protein [K05813]
  ugpB (J2J99_24875): sn-glycerol-3-phosphate ABC transporter substrate-binding protein UgpB [K05813]
  J2J99_14480: ABC transporter permease subunit [K05814]
  J2J99_17655: sugar ABC transporter permease [K05814]
  ugpA (J2J99_24880): sn-glycerol-3-phosphate ABC transporter permease UgpA [K05814]
  J2J99_14475: ABC transporter permease subunit [K05815]
  J2J99_17650: ABC transporter permease subunit [K05815]
  ugpE (J2J99_24885): sn-glycerol-3-phosphate ABC transporter permease UgpE [K05815]
  J2J99_14490: sn-glycerol-3-phosphate import ATP-binding protein UgpC [K05816; EC 7.6.2.10]
  J2J99_17645: sn-glycerol-3-phosphate import ATP-binding protein UgpC [K05816; EC 7.6.2.10]
  J2J99_24890: sn-glycerol-3-phosphate import ATP-binding protein UgpC [K05816; EC 7.6.2.10]
  pstS (J2J99_00995): phosphate ABC transporter substrate-binding protein PstS [K02040]
  J2J99_02695: substrate-binding domain-containing protein [K02040]
  pstC (J2J99_00990): phosphate ABC transporter permease subunit PstC [K02037]
  pstC (J2J99_02700): phosphate ABC transporter permease subunit PstC [K02037]
  pstA (J2J99_00985): phosphate ABC transporter permease PstA [K02038]
  pstA (J2J99_02705): phosphate ABC transporter permease PstA [K02038]
  pstB (J2J99_00980): phosphate ABC transporter ATP-binding protein PstB [K02036; EC 7.3.2.1]
  J2J99_02710: phosphate ABC transporter ATP-binding protein [K02036; EC 7.3.2.1]
  phnD (J2J99_01010): phosphonate ABC transporter substrate-binding protein [K02044]
  phnE (J2J99_01000): phosphonate ABC transporter, permease protein PhnE [K02042]
  phnE (J2J99_01005): phosphonate ABC transporter, permease protein PhnE [K02042]
  phnC (J2J99_01015): phosphonate ABC transporter ATP-binding protein [K02041; EC 7.3.2.2]
  J2J99_22315: amino acid ABC transporter permease [K10037]
  J2J99_22320: amino acid ABC transporter permease [K10037]
  J2J99_22220: transporter substrate-binding domain-containing protein [K10018]
  J2J99_27420: transporter substrate-binding domain-containing protein [K10018]
  J2J99_22230: ABC transporter permease [K10019]
  J2J99_27430: ABC transporter permease subunit [K10019]
  J2J99_22225: ABC transporter permease [K10020]
  J2J99_27425: ABC transporter permease subunit [K10020]
  J2J99_27435: ATP-binding cassette domain-containing protein [K10021; EC 7.4.2.1]
  J2J99_09865: amino acid ABC transporter substrate-binding protein [K09969]
  J2J99_09860: amino acid ABC transporter permease [K09970]
  J2J99_09855: amino acid ABC transporter permease [K09971]
  J2J99_09850: amino acid ABC transporter ATP-binding protein [K09972; EC 7.4.2.1]
  J2J99_21355: amino acid ABC transporter substrate-binding protein [K02424]
  J2J99_21350: amino acid ABC transporter permease [K10009]
  J2J99_21345: amino acid ABC transporter ATP-binding protein [K10010; EC 7.4.2.1]
  J2J99_03840: ABC transporter substrate-binding protein [K01999]
  J2J99_11900: ABC transporter substrate-binding protein [K01999]
  J2J99_16205: branched-chain amino acid ABC transporter substrate-binding protein [K01999]
  J2J99_17360: branched-chain amino acid ABC transporter substrate-binding protein [K01999]
  J2J99_17915: ABC transporter substrate-binding protein [K01999]
  J2J99_23575: ABC transporter substrate-binding protein [K01999]
  J2J99_27965: ABC transporter substrate-binding protein [K01999]
  J2J99_30245: ABC transporter substrate-binding protein [K01999]
  J2J99_32200: ABC transporter substrate-binding protein [K01999]
  J2J99_03825: branched-chain amino acid ABC transporter permease [K01997]
  J2J99_07580: branched-chain amino acid ABC transporter permease [K01997]
  J2J99_17385: branched-chain amino acid ABC transporter permease [K01997]
  J2J99_17920: branched-chain amino acid ABC transporter permease [K01997]
  J2J99_23560: branched-chain amino acid ABC transporter permease [K01997]
  J2J99_27980: branched-chain amino acid ABC transporter permease [K01997]
  J2J99_30255: branched-chain amino acid ABC transporter permease [K01997]
  J2J99_03820: branched-chain amino acid ABC transporter permease [K01998]
  livM (J2J99_17380): high-affinity branched-chain amino acid ABC transporter permease LivM [K01998]
  J2J99_17925: branched-chain amino acid ABC transporter permease [K01998]
  J2J99_27985: branched-chain amino acid ABC transporter permease [K01998]
  J2J99_30250: branched-chain amino acid ABC transporter permease [K01998]
  J2J99_32195: branched-chain amino acid ABC transporter permease [K01998]
  J2J99_03835: ABC transporter ATP-binding protein [K01995]
  J2J99_17375: ABC transporter ATP-binding protein [K01995]
  J2J99_17930: ABC transporter ATP-binding protein [K01995]
  J2J99_23570: ABC transporter ATP-binding protein [K01995]
  J2J99_27970: ABC transporter ATP-binding protein [K01995]
  J2J99_30260: ABC transporter ATP-binding protein [K01995]
  J2J99_32185: ABC transporter ATP-binding protein [K01995]
  J2J99_03830: ABC transporter ATP-binding protein [K01996]
  J2J99_17370: ABC transporter ATP-binding protein [K01996]
  J2J99_17935: ABC transporter ATP-binding protein [K01996]
  J2J99_23565: ABC transporter ATP-binding protein [K01996]
  J2J99_27975: ABC transporter ATP-binding protein [K01996]
  J2J99_30240: ABC transporter ATP-binding protein [K01996]
  J2J99_32205: ABC transporter ATP-binding protein [K01996]
  urtA (J2J99_17340): urea ABC transporter substrate-binding protein [K11959]
  urtB (J2J99_17335): urea ABC transporter permease subunit UrtB [K11960]
  urtC (J2J99_17330): urea ABC transporter permease subunit UrtC [K11961]
  urtD (J2J99_17325): urea ABC transporter ATP-binding protein UrtD [K11962]
  urtE (J2J99_17315): urea ABC transporter ATP-binding subunit UrtE [K11963]
  J2J99_16220: peptide ABC transporter substrate-binding protein [K15580]
  J2J99_16225: ABC transporter permease subunit [K15581]
  J2J99_16230: ABC transporter permease subunit [K15582]
  J2J99_16235: ABC transporter ATP-binding protein [K15583]
  J2J99_16240: ATP-binding cassette domain-containing protein [K10823]
  J2J99_03930: ABC transporter substrate-binding protein [K12368]
  J2J99_03935: ABC transporter permease subunit [K12369]
  J2J99_03940: ABC transporter permease subunit [K12370]
  J2J99_03945: ABC transporter ATP-binding protein [K12371]
  J2J99_03950: ABC transporter ATP-binding protein [K12372]
  J2J99_01090: ABC transporter substrate-binding protein [K13893]
